Wybutosine-tRNA(Phe) biosynthesis in Colletotrichum fioriniae PJ7

Class: tRNA modification. Proteins placed by automatic annotation (unreviewed entries).

Member: tRNA 4-demethylwyosine synthase (AdoMet-dependent) (EC 4.1.3.44). Genes: CFIO01_10351 (A0A010Q2B4)
  N(1)-methylguanosine(37) in tRNA(Phe) + pyruvate + S-adenosyl-L-methionine = 4-demethylwyosine(37) in tRNA(Phe) + 5'-deoxyadenosine + L-methionine + CO2 + H2O [RHEA:36347]
Member: tRNA(Phe) (4-demethylwyosine(37)-C(7)) aminocarboxypropyltransferase (EC 2.5.1.114). Genes: CFIO01_07245 (A0A010RSW0)
  4-demethylwyosine(37) in tRNA(Phe) + S-adenosyl-L-methionine = 4-demethyl-7-[(3S)-3-amino-3-carboxypropyl]wyosine(37) in tRNA(Phe) + S-methyl-5'-thioadenosine + H(+) [RHEA:36355]
Member: tRNA(Phe) {7-[3-amino-3-(methoxycarbonyl)propyl]wyosine(37)-N}-methoxycarbonyltransferase (EC 2.3.1.231); tRNA(Phe) [7-(3-amino-3-carboxypropyl)wyosine(37)-O]-methyltransferase (EC 2.1.1.290). Genes: CFIO01_11634 (A0A010QXJ9)
  7-[(3S)-(3-amino-3-methoxycarbonyl)propyl]wyosine(37) in tRNA(Phe) + S-adenosyl-L-methionine + CO2 = wybutosine(37) in tRNA(Phe) + S-adenosyl-L-homocysteine + 2 H(+) [RHEA:37119]
  7-[(3S)-3-amino-3-carboxypropyl]wyosine(37) in tRNA(Phe) + S-adenosyl-L-methionine = 7-[(3S)-(3-amino-3-methoxycarbonyl)propyl]wyosine(37) in tRNA(Phe) + S-adenosyl-L-homocysteine [RHEA:36903]
